A KEGG organism pathway
Organism: Manis javanica (Malayan pangolin) (Eukaryotes > Animals > Mammals > Pholidota)
Derived from the reference map by orthology, which does not show that the pathway is active here.

## Reaction sequence 1 (genes listed for only part of it)
(1) 5-Phospho-alpha-D-ribose 1-diphosphate + L-Glutamine => 5-Phosphoribosylamine. 5-Phosphoribosylamine + Diphosphate + L-Glutamate <=> L-Glutamine + 5-Phospho-alpha-D-ribose 1-diphosphate + H2O (R01072, EC 2.4.2.14). Catalysed by amidophosphoribosyltransferase: PPAT (108395836).
(2) 5-Phosphoribosylamine => 5'-Phosphoribosylglycinamide. ATP + 5-Phosphoribosylamine + Glycine <=> ADP + Orthophosphate + 5'-Phosphoribosylglycinamide (R04144, EC 6.3.4.13). Catalysed by phosphoribosylamine--glycine ligase / phosphoribosylglycinamide formyltransferase / phosphoribosylformylglycinamidine cyclo-ligase: GART (108396821).
(3) 5'-Phosphoribosylglycinamide => 5'-Phosphoribosyl-N-formylglycinamide. 10-Formyltetrahydrofolate + 5'-Phosphoribosylglycinamide <=> Tetrahydrofolate + 5'-Phosphoribosyl-N-formylglycinamide (R04325, EC 2.1.2.2). Catalysed by phosphoribosylamine--glycine ligase / phosphoribosylglycinamide formyltransferase / phosphoribosylformylglycinamidine cyclo-ligase: GART.
(4) 5'-Phosphoribosyl-N-formylglycinamide => 2-(Formamido)-N1-(5'-phosphoribosyl)acetamidine. ATP + 5'-Phosphoribosyl-N-formylglycinamide + L-Glutamine + H2O <=> ADP + Orthophosphate + 2-(Formamido)-N1-(5'-phosphoribosyl)acetamidine + L-Glutamate (R04463, EC 6.3.5.3). Catalysed by phosphoribosylformylglycinamidine synthase: PFAS (108409692).
(5) 2-(Formamido)-N1-(5'-phosphoribosyl)acetamidine => Aminoimidazole ribotide. ATP + 2-(Formamido)-N1-(5'-phosphoribosyl)acetamidine <=> ADP + Orthophosphate + Aminoimidazole ribotide (R04208, EC 6.3.3.1). Catalysed by phosphoribosylamine--glycine ligase / phosphoribosylglycinamide formyltransferase / phosphoribosylformylglycinamidine cyclo-ligase: GART.
(6) Aminoimidazole ribotide => 5-Carboxyamino-1-(5-phospho-D-ribosyl)imidazole. Reaction R07404. No gene is listed for this step.
(7) 5-Carboxyamino-1-(5-phospho-D-ribosyl)imidazole <=> 1-(5-Phospho-D-ribosyl)-5-amino-4-imidazolecarboxylate. Reaction R07405. No gene is listed for this step.
  Alternative to steps 6-7: Aminoimidazole ribotide <=> 1-(5-Phospho-D-ribosyl)-5-amino-4-imidazolecarboxylate. 1-(5-Phospho-D-ribosyl)-5-amino-4-imidazolecarboxylate <=> Aminoimidazole ribotide + CO2 (R04209, EC 4.1.1.21). Catalysed by phosphoribosylaminoimidazole carboxylase / phosphoribosylaminoimidazole-succinocarboxamide synthase: PAICS (108395834), 118969144.
(8) 1-(5-Phospho-D-ribosyl)-5-amino-4-imidazolecarboxylate <=> 1-(5'-Phosphoribosyl)-5-amino-4-(N-succinocarboxamide)-imidazole. ATP + 1-(5-Phospho-D-ribosyl)-5-amino-4-imidazolecarboxylate + L-Aspartate <=> ADP + Orthophosphate + 1-(5'-Phosphoribosyl)-5-amino-4-(N-succinocarboxamide)-imidazole (R04591, EC 6.3.2.6). Catalysed by phosphoribosylaminoimidazole carboxylase / phosphoribosylaminoimidazole-succinocarboxamide synthase: PAICS, 118969144.
(9) 1-(5'-Phosphoribosyl)-5-amino-4-(N-succinocarboxamide)-imidazole <=> 1-(5'-Phosphoribosyl)-5-amino-4-imidazolecarboxamide. 1-(5'-Phosphoribosyl)-5-amino-4-(N-succinocarboxamide)-imidazole <=> Fumarate + 1-(5'-Phosphoribosyl)-5-amino-4-imidazolecarboxamide (R04559, EC 4.3.2.2). Catalysed by adenylosuccinate lyase: ADSL (108397373).
(10) 1-(5'-Phosphoribosyl)-5-amino-4-imidazolecarboxamide => 1-(5'-Phosphoribosyl)-5-formamido-4-imidazolecarboxamide. 10-Formyltetrahydrofolate + 1-(5'-Phosphoribosyl)-5-amino-4-imidazolecarboxamide <=> Tetrahydrofolate + 1-(5'-Phosphoribosyl)-5-formamido-4-imidazolecarboxamide (R04560, EC 2.1.2.3). Catalysed by phosphoribosylaminoimidazolecarboxamide formyltransferase / IMP cyclohydrolase: ATIC (108407060).
(11) 1-(5'-Phosphoribosyl)-5-formamido-4-imidazolecarboxamide <=> IMP. IMP + H2O <=> 1-(5'-Phosphoribosyl)-5-formamido-4-imidazolecarboxamide (R01127, EC 3.5.4.10). Catalysed by phosphoribosylaminoimidazolecarboxamide formyltransferase / IMP cyclohydrolase: ATIC.

## Reaction sequence 2
(1) AMP => IMP. AMP + H2O <=> IMP + Ammonia (R00181, EC 3.5.4.6). Catalysed by AMP deaminase: AMPD3 (108387731), AMPD1 (108398045), AMPD2 (108400982).
(2) IMP => Inosine. IMP + H2O <=> Inosine + Orthophosphate (R01126, EC 3.1.3.5). Catalysed by 5'-nucleotidase: NT5M (108391553), NT5C2 (108394307), NT5C1A (108401212), NT5DC4 (108401298), NT5C1B (108404805); 5'-nucleotidase: NT5E (108384161).
(3) From the substrate of step 1: AMP => Adenosine. AMP + H2O <=> Adenosine + Orthophosphate (R00183, EC 3.1.3.5). Catalysed by 5'-nucleotidase: NT5M, NT5C2, NT5C1A, NT5DC4, NT5C1B; 5'-nucleotidase: NT5E.
(4) Adenosine => Inosine. Adenosine + H2O <=> Inosine + Ammonia (R01560, EC 3.5.4.4). Catalysed by adenosine deaminase: ADA (108408061); purine-nucleoside/S-methyl-5'-thioadenosine phosphorylase / adenosine deaminase: LACC1 (108390940); adenosine deaminase CECR1: ADA2 (108401375).
(5) Inosine <=> Hypoxanthine. Inosine + Orthophosphate <=> Hypoxanthine + alpha-D-Ribose 1-phosphate (R01863, EC 2.4.2.1). Catalysed by purine-nucleoside phosphorylase: PNP (108388921); purine-nucleoside/S-methyl-5'-thioadenosine phosphorylase / adenosine deaminase: LACC1.
(6) Hypoxanthine => Xanthine. Hypoxanthine + NAD+ + H2O <=> Xanthine + NADH + H+ (R01768, EC 1.17.1.4). Catalysed by xanthine dehydrogenase/oxidase: XDH (108404078). Alternatively: Hypoxanthine + Oxygen + H2O <=> Xanthine + Hydrogen peroxide (R01769, EC 1.17.3.2). Catalysed by xanthine dehydrogenase/oxidase: XDH.
(7) Xanthine => Urate. Xanthine + NAD+ + H2O <=> Urate + NADH + H+ (R02103, EC 1.17.1.4). Catalysed by xanthine dehydrogenase/oxidase: XDH. Alternatively: Xanthine + H2O + Oxygen <=> Urate + Hydrogen peroxide (R02107, EC 1.17.3.2). Catalysed by xanthine dehydrogenase/oxidase: XDH.

## Reaction sequence 3
(1) IMP => N6-(1,2-Dicarboxyethyl)-AMP. GTP + IMP + L-Aspartate <=> GDP + Orthophosphate + N6-(1,2-Dicarboxyethyl)-AMP (R01135, EC 6.3.4.4). Catalysed by adenylosuccinate synthase: ADSS1 (108397429), ADSS2 (108397797), 118967103.
(2) N6-(1,2-Dicarboxyethyl)-AMP => AMP. N6-(1,2-Dicarboxyethyl)-AMP <=> Fumarate + AMP (R01083, EC 4.3.2.2). Catalysed by adenylosuccinate lyase: ADSL.
(3) AMP <=> ADP. ATP + AMP <=> 2 ADP (R00127, EC 2.7.4.3). Catalysed by adenylate kinase: AK8 (108386008), AK1 (108397978), AK7 (108398693), AK2 (108401814), AK4 (108405995), 108406201, AK5 (108409238), 118970950; adenylate kinase: AK6 (108383290). Alternatively: Nucleoside triphosphate + AMP <=> NDP + ADP (R00333, EC 2.7.4.10). Catalysed by nucleoside-triphosphate--adenylate kinase: AK3 (108393445).
(4) ADP <=> ATP. ATP + NDP <=> ADP + Nucleoside triphosphate (R00331, EC 2.7.4.6). Catalysed by nucleoside-diphosphate kinase: NME3 (108384436), 108384589, NME7 (108402191), NME6 (108402654), 108405253, NME2 (108405254).

## Reaction sequence 4
(1) IMP => Xanthosine 5'-phosphate. IMP + NAD+ + H2O <=> Xanthosine 5'-phosphate + NADH + H+ (R01130, EC 1.1.1.205). Catalysed by IMP dehydrogenase: IMPDH1 (108395314), IMPDH2 (108409248).
(2) Xanthosine 5'-phosphate => GMP. ATP + Xanthosine 5'-phosphate + Ammonia <=> AMP + Diphosphate + GMP (R01230, EC 6.3.5.2). Catalysed by GMP synthase (glutamine-hydrolysing): GMPS (108407498). Alternatively: ATP + Xanthosine 5'-phosphate + L-Glutamine + H2O <=> AMP + Diphosphate + GMP + L-Glutamate (R01231, EC 6.3.5.2). Catalysed by GMP synthase (glutamine-hydrolysing): GMPS.
(3) GMP <=> GDP. ATP + GMP <=> ADP + GDP (R00332, EC 2.7.4.8). Catalysed by guanylate kinase: GUK1 (108398817).
(4) GDP <=> GTP. ATP + GDP <=> ADP + GTP (R00330, EC 2.7.4.6). Catalysed by nucleoside-diphosphate kinase: NME3, 108384589, NME7, NME6, 108405253, NME2.

## Reaction sequence 5
(1) GMP => Guanosine. GMP + H2O <=> Guanosine + Orthophosphate (R01227, EC 3.1.3.5). Catalysed by 5'-nucleotidase: NT5M, NT5C2, NT5C1A, NT5DC4, NT5C1B; 5'-nucleotidase: NT5E.
(2) Guanosine <=> Guanine. Guanosine + Orthophosphate <=> Guanine + alpha-D-Ribose 1-phosphate (R02147, EC 2.4.2.1). Catalysed by purine-nucleoside phosphorylase: PNP; purine-nucleoside/S-methyl-5'-thioadenosine phosphorylase / adenosine deaminase: LACC1.
(3) Guanine => Xanthine. Guanine + H2O <=> Xanthine + Ammonia (R01676, EC 3.5.4.3). Catalysed by guanine deaminase: GDA (108385143).
(4) Xanthine => Urate. Reaction R02103 (XDH), as in step 7 of reaction sequence 2. Alternatively: Reaction R02107 (XDH), as in step 7 of reaction sequence 2.

## Reaction sequence 6
(1) ADP => dADP. dADP + Thioredoxin disulfide + H2O <=> Thioredoxin + ADP (R02017, EC 1.17.4.1). Catalysed by ribonucleoside-diphosphate reductase subunit M1: RRM1 (108388557); ribonucleoside-diphosphate reductase subunit M2: RRM2B (108390113), RRM2 (108390947), 108394891.
(2) dADP <=> dATP. ATP + dADP <=> ADP + dATP (R01137, EC 2.7.4.6). Catalysed by nucleoside-diphosphate kinase: NME3, 108384589, NME7, NME6, 108405253, NME2.
(3) New starting compound: GDP => dGDP. dGDP + Thioredoxin disulfide + H2O <=> GDP + Thioredoxin (R02019, EC 1.17.4.1). Catalysed by ribonucleoside-diphosphate reductase subunit M1: RRM1; ribonucleoside-diphosphate reductase subunit M2: RRM2B, RRM2, 108394891.
(4) dGDP <=> dGTP. ATP + dGDP <=> ADP + dGTP (R01857, EC 2.7.4.6). Catalysed by nucleoside-diphosphate kinase: NME3, 108384589, NME7, NME6, 108405253, NME2.
(5) New starting compound: CDP => dCDP. dCDP + Thioredoxin disulfide + H2O <=> Thioredoxin + CDP (R02024, EC 1.17.4.1). Catalysed by ribonucleoside-diphosphate reductase subunit M1: RRM1; ribonucleoside-diphosphate reductase subunit M2: RRM2B, RRM2, 108394891.
(6) dCDP => dCTP. ATP + dCDP <=> ADP + dCTP (R02326, EC 2.7.4.6). Catalysed by nucleoside-diphosphate kinase: NME3, 108384589, NME7, NME6, 108405253, NME2.
(7) New starting compound: UDP => dUDP. dUDP + Thioredoxin disulfide + H2O <=> Thioredoxin + UDP (R02018, EC 1.17.4.1). Catalysed by ribonucleoside-diphosphate reductase subunit M1: RRM1; ribonucleoside-diphosphate reductase subunit M2: RRM2B, RRM2, 108394891.
(8) dUDP => dUTP. ATP + dUDP <=> ADP + dUTP (R02331, EC 2.7.4.6). Catalysed by nucleoside-diphosphate kinase: NME3, 108384589, NME7, NME6, 108405253, NME2.

## Reaction sequence 7 (genes listed for only part of it)
(1) Xanthine => Urate. Reaction R02103 (XDH), as in step 7 of reaction sequence 2. Alternatively: Reaction R02107 (XDH), as in step 7 of reaction sequence 2.
(2) Urate => 5-Hydroxyisourate. Urate + Oxygen + H2O <=> 5-Hydroxyisourate + Hydrogen peroxide (R02106, EC 1.7.3.3). Catalysed by urate oxidase: 108386581.
(3) 5-Hydroxyisourate => 5-Hydroxy-2-oxo-4-ureido-2,5-dihydro-1H-imidazole-5-carboxylate. 5-Hydroxyisourate + H2O <=> 5-Hydroxy-2-oxo-4-ureido-2,5-dihydro-1H-imidazole-5-carboxylate (R06601, EC 3.5.2.17). Catalysed by 5-hydroxyisourate hydrolase: 108398340.
(4) 5-Hydroxy-2-oxo-4-ureido-2,5-dihydro-1H-imidazole-5-carboxylate => (S)-Allantoin. 5-Hydroxy-2-oxo-4-ureido-2,5-dihydro-1H-imidazole-5-carboxylate <=> (S)-Allantoin + CO2 (R06604, EC 4.1.1.97). Catalysed by 2-oxo-4-hydroxy-4-carboxy-5-ureidoimidazoline decarboxylase: URAD (108407449).
(5) (S)-Allantoin <=> Allantoate. Reaction R02425. No gene is listed for this step.
(6) Allantoate <=> Urea. Allantoate + H2O <=> (S)-Ureidoglycolate + Urea (R02422, EC 3.5.3.4). Catalysed by allantoicase: ALLC (108407650).

## Further reactions
  D-Ribose 5-phosphate => 5-Phospho-alpha-D-ribose 1-diphosphate. ATP + D-Ribose 5-phosphate <=> AMP + 5-Phospho-alpha-D-ribose 1-diphosphate (R01049, EC 2.7.6.1). Catalysed by ribose-phosphate pyrophosphokinase: PRPS1 (108395171), PRPS2 (108397209), PRPS1L1 (108400850).
  1-(5'-Phosphoribosyl)-5-amino-4-imidazolecarboxamide <=> 5-Amino-4-imidazolecarboxyamide. 1-(5'-Phosphoribosyl)-5-amino-4-imidazolecarboxamide + Diphosphate <=> 5-Amino-4-imidazolecarboxyamide + 5-Phospho-alpha-D-ribose 1-diphosphate (R04378, EC 2.4.2.7). Catalysed by adenine phosphoribosyltransferase: APRT (108385606).
  Hypoxanthine => IMP. IMP + Diphosphate <=> Hypoxanthine + 5-Phospho-alpha-D-ribose 1-diphosphate (R01132, EC 2.4.2.8). Catalysed by hypoxanthine phosphoribosyltransferase: HPRT1 (108393084).
  Adenine <=> Deoxyadenosine. Deoxyadenosine + Orthophosphate <=> Adenine + 2-Deoxy-D-ribose 1-phosphate (R02557, EC 2.4.2.1). Catalysed by purine-nucleoside phosphorylase: PNP.
  Deoxyadenosine => dAMP. ATP + Deoxyadenosine <=> ADP + dAMP (R02089, EC 2.7.1.76). Catalysed by deoxycitidine/deoxyadenosine/deoxyguanosine kinase: DCK (108394228).
  dAMP <=> dADP. ATP + dAMP <=> ADP + dADP (R01547, EC 2.7.4.3). Catalysed by adenylate kinase: AK8, AK1, AK7, AK2, AK4, 108406201, AK5, 118970950; adenylate kinase: AK6.
  dAMP <=> Deoxyadenosine. dAMP + H2O <=> Deoxyadenosine + Orthophosphate (R02088, EC 3.1.3.5, 3.1.3.89). Catalysed by 5'-nucleotidase: NT5M, NT5C2, NT5C1A, NT5DC4, NT5C1B; 5'-deoxynucleotidase: HDDC2 (108409242); 5'-nucleotidase: NT5E.
  Deoxyadenosine => Deoxyinosine. Deoxyadenosine + H2O <=> Deoxyinosine + Ammonia (R02556, EC 3.5.4.4). Catalysed by adenosine deaminase: ADA; adenosine deaminase CECR1: ADA2.
  Deoxyinosine <=> Hypoxanthine. Deoxyinosine + Orthophosphate <=> Hypoxanthine + 2-Deoxy-D-ribose 1-phosphate (R02748, EC 2.4.2.1). Catalysed by purine-nucleoside phosphorylase: PNP.
  Adenine => 8-Hydroxyadenine. Adenine + NAD+ + H2O <=> 8-Hydroxyadenine + NADH + H+ (R12987, EC 1.17.1.4). Catalysed by xanthine dehydrogenase/oxidase: XDH.
  8-Hydroxyadenine => 2,8-Dihydroxyadenine. 8-Hydroxyadenine + NAD+ + H2O <=> 2,8-Dihydroxyadenine + NADH + H+ (R12988, EC 1.17.1.4). Catalysed by xanthine dehydrogenase/oxidase: XDH.
  8-Hydroxyadenine => 2,8-Dihydroxyadenine. 8-Hydroxyadenine + H2O + Oxygen <=> 2,8-Dihydroxyadenine + Hydrogen peroxide (R12990, EC 1.17.3.2). Catalysed by xanthine dehydrogenase/oxidase: XDH.
  Adenine => 8-Hydroxyadenine. Adenine + H2O + Oxygen <=> 8-Hydroxyadenine + Hydrogen peroxide (R12989, EC 1.17.3.2). Catalysed by xanthine dehydrogenase/oxidase: XDH.
  AMP <=> Adenine. AMP + Diphosphate <=> Adenine + 5-Phospho-alpha-D-ribose 1-diphosphate (R00190, EC 2.4.2.7). Catalysed by adenine phosphoribosyltransferase: APRT.
  Adenosine <=> AMP. ATP + Adenosine <=> ADP + AMP (R00185, EC 2.7.1.20). Catalysed by adenosine kinase: ADK (108408362).
  Adenosine <=> Adenine. Adenosine + Orthophosphate <=> Adenine + alpha-D-Ribose 1-phosphate (R01561, EC 2.4.2.1). Catalysed by purine-nucleoside phosphorylase: PNP; purine-nucleoside/S-methyl-5'-thioadenosine phosphorylase / adenosine deaminase: LACC1.
  Xanthine => Xanthosine 5'-phosphate. Xanthosine 5'-phosphate + Diphosphate <=> Xanthine + 5-Phospho-alpha-D-ribose 1-diphosphate (R02142, EC 2.4.2.8). Catalysed by hypoxanthine phosphoribosyltransferase: HPRT1.
  Xanthosine 5'-phosphate => Xanthosine. Xanthosine 5'-phosphate + H2O <=> Xanthosine + Orthophosphate (R02719, EC 3.1.3.5). Catalysed by 5'-nucleotidase: NT5M, NT5C2, NT5C1A, NT5DC4, NT5C1B; 5'-nucleotidase: NT5E.
  Xanthosine <=> Xanthine. Xanthosine + Orthophosphate <=> Xanthine + alpha-D-Ribose 1-phosphate (R02297, EC 2.4.2.1). Catalysed by purine-nucleoside phosphorylase: PNP.
  ADP => AMP. ADP + H2O <=> AMP + Orthophosphate (R00122, EC 3.6.1.5). Catalysed by apyrase: ENTPD1 (108394920), ENTPD8 (108396615).
  P1,P4-Bis(5'-adenosyl)tetraphosphate => ATP. P1,P4-Bis(5'-adenosyl)tetraphosphate + H2O <=> ATP + AMP (R00184, EC 3.6.1.17). Catalysed by bis(5'-nucleosidyl)-tetraphosphatase: NUDT2 (108395430).
  ATP => ADP. ATP + H2O <=> ADP + Orthophosphate (R00086, EC 3.6.1.15, 3.6.1.5, 3.6.1.-). Catalysed by adenosinetriphosphatase: ENTPD2 (108406839); apyrase: ENTPD1, ENTPD8; nucleoside-triphosphatase: NTPCR (108407696).
  ATP => AMP. ATP + H2O <=> AMP + Diphosphate (R00087, EC 3.6.1.9). Catalysed by ectonucleotide pyrophosphatase/phosphodiesterase family member 1/3: ENPP1 (108398571), ENPP3 (108408882).
  ATP => 3',5'-Cyclic AMP. ATP <=> 3',5'-Cyclic AMP + Diphosphate (R00089, EC 4.6.1.1). Catalysed by adenylate cyclase 1: ADCY1 (108403511); adenylate cyclase 2: ADCY2 (108409724); adenylate cyclase 3: ADCY3 (108397345); adenylate cyclase 4: ADCY4 (108410207); adenylate cyclase 5: ADCY5 (108396721); adenylate cyclase 6: ADCY6 (108383520); adenylate cyclase 7: ADCY7 (108407296); adenylate cyclase 8: ADCY8 (108397669); adenylate cyclase 9: ADCY9 (108388549).
  3',5'-Cyclic AMP => AMP. 3',5'-Cyclic AMP + H2O <=> AMP (R00191, EC 3.1.4.17, 3.1.4.53). Catalysed by cAMP-specific phosphodiesterase 4: PDE4B (108386022), PDE4A (108397111), PDE4D (108398780); cGMP-inhibited 3',5'-cyclic phosphodiesterase B: PDE3B (108396796); dual 3',5'-cyclic-AMP and -GMP phosphodiesterase 11: PDE11A (108389969); calcium/calmodulin-dependent 3',5'-cyclic nucleotide phosphodiesterase: PDE1A (108397007), PDE1C (108403435), PDE1B (108408529); cGMP-dependent 3',5'-cyclic phosphodiesterase: PDE2A (108390529); high affinity cAMP-specific 3',5'-cyclic phosphodiesterase 7: PDE7B (108390886), PDE7A (108409507), 140847935; high affinity cAMP-specific and IBMX-insensitive 3',5'-cyclic phosphodiesterase 8: PDE8A (108393144), PDE8B (108393258); cAMP and cAMP-inhibited cGMP 3',5'-cyclic phosphodiesterase 10: PDE10A (108409836); cGMP-inhibited 3',5'-cyclic phosphodiesterase A: PDE3A (108402090).
  GMP => IMP. IMP + Ammonia + NADP+ <=> GMP + NADPH + H+ (R01134, EC 1.7.1.7). Catalysed by GMP reductase: GMPR (108392327), GMPR2 (108406282).
  Guanine => GMP. GMP + Diphosphate <=> Guanine + 5-Phospho-alpha-D-ribose 1-diphosphate (R01229, EC 2.4.2.8). Catalysed by hypoxanthine phosphoribosyltransferase: HPRT1.
  GDP => GMP. GDP + H2O <=> GMP + Orthophosphate (R00328, EC 3.6.1.5, 3.6.1.6). Catalysed by apyrase: ENTPD1, ENTPD8; ectonucleoside triphosphate diphosphohydrolase 5/6: ENTPD6 (108388639), ENTPD5 (108409337); ectonucleoside triphosphate diphosphohydrolase 4: ENTPD4 (108393181).
  dGTP => dGMP. dGTP + H2O <=> dGMP + Diphosphate (R01855, EC 3.6.1.-). Catalysed by XTP/dITP diphosphohydrolase: ITPA (108400229).
  dGMP <=> Deoxyguanosine. dGMP + H2O <=> Deoxyguanosine + Orthophosphate (R01968, EC 3.1.3.5, 3.1.3.89). Catalysed by 5'-nucleotidase: NT5M, NT5C2, NT5C1A, NT5DC4, NT5C1B; 5'-deoxynucleotidase: HDDC2; 5'-nucleotidase: NT5E.
  Deoxyguanosine <=> dGMP. ATP + Deoxyguanosine <=> ADP + dGMP (R01967, EC 2.7.1.113). Catalysed by deoxycitidine/deoxyadenosine/deoxyguanosine kinase: DCK; deoxyguanosine kinase: DGUOK (108386487).
  dGMP <=> dGDP. ATP + dGMP <=> ADP + dGDP (R02090, EC 2.7.4.8). Catalysed by guanylate kinase: GUK1.
  N6-Succino-2-amino-2'-deoxyadenylate => dZMP. N6-Succino-2-amino-2'-deoxyadenylate <=> dZMP + Fumarate (R12851, EC 4.3.2.2). Catalysed by adenylosuccinate lyase: ADSL.
  dZMP => dZDP. dZMP + ATP <=> dZDP + ADP (R12852, EC 2.7.4.8). Catalysed by guanylate kinase: GUK1.
  dZDP => dZTP. dZDP + ATP <=> dZTP + ADP (R12853, EC 2.7.4.6). Catalysed by nucleoside-diphosphate kinase: NME3, 108384589, NME7, NME6, 108405253, NME2.
  Deoxyguanosine <=> Guanine. Deoxyguanosine + Orthophosphate <=> Guanine + 2-Deoxy-D-ribose 1-phosphate (R01969, EC 2.4.2.1). Catalysed by purine-nucleoside phosphorylase: PNP.
  GTP => GDP. GTP + H2O <=> GDP + Orthophosphate (R00335, EC 3.6.1.5). Catalysed by apyrase: ENTPD1, ENTPD8.
  GTP => GMP. GTP + H2O <=> GMP + Diphosphate (R00426, EC 3.6.1.9). Catalysed by ectonucleotide pyrophosphatase/phosphodiesterase family member 1/3: ENPP1, ENPP3.
  Guanosine 3'-diphosphate 5'-triphosphate <=> Guanosine 3',5'-bis(diphosphate). Guanosine 3'-diphosphate 5'-triphosphate + H2O <=> Guanosine 3',5'-bis(diphosphate) + Orthophosphate (R03409, EC 3.6.1.11). Catalysed by exopolyphosphatase: PRUNE1 (108409502).
  Guanosine 3',5'-bis(diphosphate) <=> GDP. Guanosine 3',5'-bis(diphosphate) + H2O <=> GDP + Diphosphate (R00336, EC 3.1.7.2). Catalysed by guanosine-3',5'-bis(diphosphate) 3'-pyrophosphohydrolase: HDDC3 (108385798).
  GTP => 3',5'-Cyclic GMP. GTP <=> 3',5'-Cyclic GMP + Diphosphate (R00434, EC 4.6.1.1, 4.6.1.2). Catalysed by adenylate cyclase 1: ADCY1; adenylate cyclase 2: ADCY2; adenylate cyclase 3: ADCY3; adenylate cyclase 4: ADCY4; adenylate cyclase 5: ADCY5; adenylate cyclase 6: ADCY6; adenylate cyclase 7: ADCY7; adenylate cyclase 8: ADCY8; adenylate cyclase 9: ADCY9; guanylate cyclase soluble subunit alpha: GUCY1A2 (108407176), GUCY1A1 (108408486); guanylate cyclase soluble subunit beta: 108401443, GUCY1B1 (108408488); heat-stable enterotoxin receptor: GUCY2C (108397788); guanylate cyclase 2D/E: GUCY2D (108383381), 108398545; atrial natriuretic peptide receptor 1: NPR1 (108397230); atrial natriuretic peptide receptor 2: NPR2 (108406538); guanylate cyclase 2G: 108408166.
  3',5'-Cyclic GMP => GMP. 3',5'-Cyclic GMP + H2O <=> GMP (R01234, EC 3.1.4.17, 3.1.4.35). Catalysed by rod cGMP-specific 3',5'-cyclic phosphodiesterase subunit alpha: PDE6A (108390602); cGMP-inhibited 3',5'-cyclic phosphodiesterase B: PDE3B; dual 3',5'-cyclic-AMP and -GMP phosphodiesterase 11: PDE11A; calcium/calmodulin-dependent 3',5'-cyclic nucleotide phosphodiesterase: PDE1A, PDE1C, PDE1B; rod cGMP-specific 3',5'-cyclic phosphodiesterase subunit beta: PDE6B (108401416); cone cGMP-specific 3',5'-cyclic phosphodiesterase subunit alpha': PDE6C (108408186); retinal rod rhodopsin-sensitive cGMP 3',5'-cyclic phosphodiesterase subunit delta: PDE6D (108408354); retinal rod rhodopsin-sensitive cGMP 3',5'-cyclic phosphodiesterase subunit gamma: PDE6G (108409866); retinal cone rhodopsin-sensitive cGMP 3',5'-cyclic phosphodiesterase subunit gamma: PDE6H (108403145); high affinity cGMP-specific 3',5'-cyclic phosphodiesterase 9: PDE9A (108406253); cGMP-specific 3',5'-cyclic phosphodiesterase: PDE5A (108405698); cGMP-dependent 3',5'-cyclic phosphodiesterase: PDE2A; cAMP and cAMP-inhibited cGMP 3',5'-cyclic phosphodiesterase 10: PDE10A; cGMP-inhibited 3',5'-cyclic phosphodiesterase A: PDE3A.
  GTP => P1,P4-Bis(5'-guanosyl) tetraphosphate. P1,P4-Bis(5'-guanosyl) tetraphosphate + H2O <=> GTP + GMP (R01232, EC 3.6.1.17). Catalysed by bis(5'-nucleosidyl)-tetraphosphatase: NUDT2.
  P1,P3-Bis(5'-adenosyl) triphosphate => ADP. P1,P3-Bis(5'-adenosyl) triphosphate + H2O <=> ADP + AMP (R00187, EC 3.6.1.29). Catalysed by bis(5'-adenosyl)-triphosphatase: FHIT (118972556); ectonucleotide pyrophosphatase/phosphodiesterase family member 4: ENPP4 (108395968).
  ITP => IDP. ITP + H2O <=> IDP + Orthophosphate (R00719, EC 3.6.1.5). Catalysed by apyrase: ENTPD1, ENTPD8.
  IDP <=> ITP. ATP + IDP <=> ADP + ITP (R00722, EC 2.7.4.6). Catalysed by nucleoside-diphosphate kinase: NME3, 108384589, NME7, NME6, 108405253, NME2.
  ITP => IMP. ITP + H2O <=> IMP + Diphosphate (R00720, EC 3.6.1.66). Catalysed by XTP/dITP diphosphohydrolase: ITPA.
  IDP => IMP. IDP + H2O <=> IMP + Orthophosphate (R00961, EC 3.6.1.5, 3.6.1.6, 3.6.1.64). Catalysed by apyrase: ENTPD1, ENTPD8; ectonucleoside triphosphate diphosphohydrolase 5/6: ENTPD6, ENTPD5; ectonucleoside triphosphate diphosphohydrolase 4: ENTPD4; U8 snoRNA-decapping enzyme: NUDT16 (108390630).
  ADP-ribose => D-Ribose 5-phosphate. ADP-ribose + H2O <=> AMP + D-Ribose 5-phosphate (R01054, EC 3.6.1.13, 3.6.1.53). Catalysed by manganese-dependent ADP-ribose/CDP-alcohol diphosphatase: ADPRM (108392721); ADP-ribose diphosphatase / 8-oxo-dGDP phosphatase / ADP-D-ribose pyrophosphorylase: NUDT5 (108395803); ADP-ribose diphosphatase: NUDT9 (108393596).
  alpha-D-Ribose 1-phosphate <=> D-Ribose 5-phosphate (R01057, EC 5.4.2.2, 5.4.2.7). Catalysed by phosphoglucomutase: PGM1 (108389943); phosphoglucomutase / phosphopentomutase: PGM2 (108387604), 108407884.
  P1,P4-Bis(5'-xanthosyl) tetraphosphate => XTP. P1,P4-Bis(5'-xanthosyl) tetraphosphate + H2O <=> XTP + Xanthosine 5'-phosphate (R02805, EC 3.6.1.17). Catalysed by bis(5'-nucleosidyl)-tetraphosphatase: NUDT2.
  XTP => Xanthosine 5'-phosphate. XTP + H2O <=> Xanthosine 5'-phosphate + Diphosphate (R02720, EC 3.6.1.66). Catalysed by XTP/dITP diphosphohydrolase: ITPA.
  dIDP <=> dITP. ATP + dIDP <=> ADP + dITP (R03530, EC 2.7.4.6). Catalysed by nucleoside-diphosphate kinase: NME3, 108384589, NME7, NME6, 108405253, NME2.
  dITP => 2'-Deoxyinosine 5'-phosphate. dITP + H2O <=> 2'-Deoxyinosine 5'-phosphate + Diphosphate (R03531, EC 3.6.1.66). Catalysed by XTP/dITP diphosphohydrolase: ITPA.
  dIDP => 2'-Deoxyinosine 5'-phosphate. dIDP + H2O <=> 2'-Deoxyinosine 5'-phosphate + Orthophosphate (R10235, EC 3.6.1.64). Catalysed by U8 snoRNA-decapping enzyme: NUDT16.
  Sulfate => Adenylyl sulfate. ATP + Sulfate <=> Diphosphate + Adenylyl sulfate (R00529, EC 2.7.7.4). Catalysed by 3'-phosphoadenosine 5'-phosphosulfate synthase: PAPSS1 (108385033), PAPSS2 (108395669).
  Adenylyl sulfate => 3'-Phosphoadenylyl sulfate. ATP + Adenylyl sulfate <=> ADP + 3'-Phosphoadenylyl sulfate (R00509, EC 2.7.1.25). Catalysed by 3'-phosphoadenosine 5'-phosphosulfate synthase: PAPSS1, PAPSS2.

This pathway is Purine metabolism - Manis javanica (Malayan pangolin).
KEGG pathway mjv00230
Class: Metabolism > Nucleotide metabolism

## Modules complete in this genome
  De novo purine biosynthesis, PRPP + glutamine => IMP (M00048)
  Adenine ribonucleotide biosynthesis, IMP => ADP,ATP (M00049)
  Guanine ribonucleotide biosynthesis, IMP => GDP,GTP (M00050)
  Deoxyribonucleotide biosynthesis, ADP/GDP/CDP/UDP => dATP/dGTP/dCTP/dUTP (M00053)
  PRPP biosynthesis, ribose-5P => PRPP (M00005)
  Guanine ribonucleotide degradation, GMP => Urate (M00959)
  Adenine ribonucleotide degradation, AMP => Urate (M00958)
